A KEGG organism pathway
Organism: Arthrobacter sunyaminii (Prokaryotes > Bacteria > Actinomycetota > Arthrobacter)
Projected from a reference pathway through KEGG orthologs, so not all of it need apply to this organism.

## Genes
  mfd (KG104_05330): transcription-repair coupling factor [K03723; EC 5.6.2.4]
  uvrA (KG104_07535): excinuclease ABC subunit UvrA [K03701]
  uvrA (KG104_09845): excinuclease ABC subunit UvrA [K03701]
  uvrB (KG104_09905): excinuclease ABC subunit B [K03702]
  uvrC (KG104_09830): excinuclease ABC subunit UvrC [K03703]
  pcrA (KG104_02670): DNA helicase PcrA [K03657; EC 5.6.2.4]
  KG104_13515: ATP-dependent DNA helicase UvrD2 [K03657; EC 5.6.2.4]
  KG104_13545: ATP-dependent helicase [K03657; EC 5.6.2.4]
  polA (KG104_09965): DNA polymerase I [K02335; EC 2.7.7.7]
  ligA (KG104_05515): NAD-dependent DNA ligase LigA [K01972; EC 6.5.1.2]
  KG104_02560: DEAD/DEAH box helicase [K10843; EC 5.6.2.4]

Name of this pathway: Nucleotide excision repair - Arthrobacter sunyaminii
KEGG pathway asun03420
Class: Genetic Information Processing > Replication and repair

Nucleotide excision repair (NER) is a mechanism to recognize and repair bulky DNA damage caused by compounds, environmental carcinogens, and exposure to UV-light. In humans hereditary defects in the NER pathway are linked to at least three diseases: xeroderma pigmentosum (XP), Cockayne syndrome (CS), and trichothiodystrophy (TTD). The repair of damaged DNA involves at least 30 polypeptides within two different sub-pathways of NER known as transcription-coupled repair (TCR-NER) and global genome repair (GGR-NER). TCR refers to the expedited repair of lesions located in the actively transcribed strand of genes by RNA polymerase II (RNAP II). In GGR-NER the first step of damage recognition involves XPC-hHR23B complex together with XPE complex (in prokaryotes, uvrAB complex). The following steps of GGR-NER and TCR-NER are similar.
